A KEGG organism pathway
Organism: Gulosibacter molinativorax (Prokaryotes > Bacteria > Actinomycetota > Gulosibacter)
The steps and any description are KEGG's general ones. This genome's genes are matched to them by orthology.

## Reaction sequence 1
1) Chorismate => Anthranilate. Chorismate + Ammonia <=> Anthranilate + Pyruvate + H2O (R00985, EC 4.1.3.27). Catalysed by anthranilate synthase: trpE (GMOLON4_3146). Alternatively: Chorismate + L-Glutamine <=> Anthranilate + Pyruvate + L-Glutamate (R00986, EC 4.1.3.27). Catalysed by anthranilate synthase: trpE.
2) Anthranilate <=> N-(5-Phospho-D-ribosyl)anthranilate. N-(5-Phospho-D-ribosyl)anthranilate + Diphosphate <=> Anthranilate + 5-Phospho-alpha-D-ribose 1-diphosphate (R01073, EC 2.4.2.18). Catalysed by anthranilate phosphoribosyltransferase: trpD (GMOLON4_623).
3) N-(5-Phospho-D-ribosyl)anthranilate <=> 1-(2-Carboxyphenylamino)-1-deoxy-D-ribulose 5-phosphate (R03509, EC 5.3.1.24). Catalysed by phosphoribosylanthranilate isomerase: trpF (GMOLON4_1473); phosphoribosyl isomerase A: hisA (GMOLON4_344).
4) 1-(2-Carboxyphenylamino)-1-deoxy-D-ribulose 5-phosphate <=> Indoleglycerol phosphate. 1-(2-Carboxyphenylamino)-1-deoxy-D-ribulose 5-phosphate <=> Indoleglycerol phosphate + CO2 + H2O (R03508, EC 4.1.1.48). Catalysed by indole-3-glycerol phosphate synthase: trpC (GMOLON4_731).
5) Indoleglycerol phosphate <=> L-Tryptophan. L-Serine + Indoleglycerol phosphate <=> L-Tryptophan + D-Glyceraldehyde 3-phosphate + H2O (R02722, EC 4.2.1.20). Catalysed by tryptophan synthase alpha chain: trpA (GMOLON4_733); tryptophan synthase beta chain: trpB (GMOLON4_732).

## Reaction sequence 2 (genes listed for only part of it)
1) Phosphoenolpyruvate + D-Erythrose 4-phosphate => 2-Dehydro-3-deoxy-D-arabino-heptonate 7-phosphate. Phosphoenolpyruvate + D-Erythrose 4-phosphate + H2O <=> 2-Dehydro-3-deoxy-D-arabino-heptonate 7-phosphate + Orthophosphate (R01826, EC 2.5.1.54). Catalysed by 3-deoxy-7-phosphoheptulonate synthase: aro (GMOLON4_577).
2) 2-Dehydro-3-deoxy-D-arabino-heptonate 7-phosphate => 3-Dehydroquinate. 2-Dehydro-3-deoxy-D-arabino-heptonate 7-phosphate <=> 3-Dehydroquinate + Orthophosphate (R03083, EC 4.2.3.4). Catalysed by 3-dehydroquinate synthase: aroB (GMOLON4_707).
3) 3-Dehydroquinate <=> 3-Dehydroshikimate. 3-Dehydroquinate <=> 3-Dehydroshikimate + H2O (R03084, EC 4.2.1.10). Catalysed by 3-dehydroquinate dehydratase II: aroQ (GMOLON4_1203).
4) 3-Dehydroshikimate <=> Shikimate. Reaction R02413. No gene is listed for this step.
5) Shikimate => Shikimate 3-phosphate. Reaction R02412. No gene is listed for this step.
6) Shikimate 3-phosphate <=> 5-O-(1-Carboxyvinyl)-3-phosphoshikimate. Phosphoenolpyruvate + Shikimate 3-phosphate <=> Orthophosphate + 5-O-(1-Carboxyvinyl)-3-phosphoshikimate (R03460, EC 2.5.1.19). Catalysed by 3-phosphoshikimate 1-carboxyvinyltransferase: aroA (GMOLON4_1179).
7) 5-O-(1-Carboxyvinyl)-3-phosphoshikimate => Chorismate. 5-O-(1-Carboxyvinyl)-3-phosphoshikimate <=> Chorismate + Orthophosphate (R01714, EC 4.2.3.5). Catalysed by chorismate synthase: aroC (GMOLON4_705).

## Reaction sequence 3
1) Chorismate <=> Prephenate (R01715, EC 5.4.99.5). Catalysed by chorismate mutase: tyrA (GMOLON4_2309).
2) Prephenate => Phenylpyruvate. Prephenate <=> Phenylpyruvate + H2O + CO2 (R01373, EC 4.2.1.51). Catalysed by prephenate dehydratase: pheA (GMOLON4_2594).
3) Phenylpyruvate <=> L-Phenylalanine. L-Phenylalanine + 2-Oxoglutarate <=> Phenylpyruvate + L-Glutamate (R00694, EC 2.6.1.1, 2.6.1.9). Catalysed by aspartate aminotransferase: aspC (GMOLON4_2811); histidinol-phosphate aminotransferase: pat (GMOLON4_1858), pat (GMOLON4_2476), hisC (GMOLON4_341).

## Reaction sequence 4
1) Chorismate <=> Prephenate. Reaction R01715 (tyrA), as in step 1 of reaction sequence 3.
2) Prephenate <=> 3-(4-Hydroxyphenyl)pyruvate. Prephenate + NAD+ <=> 3-(4-Hydroxyphenyl)pyruvate + CO2 + NADH + H+ (R01728, EC 1.3.1.12). Catalysed by prephenate dehydrogenase: tyrA (GMOLON4_391).
3) 3-(4-Hydroxyphenyl)pyruvate <=> L-Tyrosine. L-Tyrosine + 2-Oxoglutarate <=> 3-(4-Hydroxyphenyl)pyruvate + L-Glutamate (R00734, EC 2.6.1.1, 2.6.1.9). Catalysed by aspartate aminotransferase: aspC; histidinol-phosphate aminotransferase: pat, hisC.

## Further reactions
  L-Arogenate => L-Phenylalanine. L-Arogenate <=> L-Phenylalanine + H2O + CO2 (R00691, EC 4.2.1.51). Catalysed by prephenate dehydratase: pheA.
  Indoleglycerol phosphate <=> Indole. Indoleglycerol phosphate <=> Indole + D-Glyceraldehyde 3-phosphate (R02340, EC 4.2.1.20). Catalysed by tryptophan synthase alpha chain: trpA; tryptophan synthase beta chain: trpB.
  Indole => L-Tryptophan. L-Serine + Indole <=> L-Tryptophan + H2O (R00674, EC 4.2.1.20). Catalysed by tryptophan synthase alpha chain: trpA; tryptophan synthase beta chain: trpB.

Name of this pathway: Phenylalanine, tyrosine and tryptophan biosynthesis - Gulosibacter molinativorax
KEGG pathway gmn00400
Class: Metabolism > Amino acid metabolism

## Modules complete in this genome
  Tryptophan biosynthesis, chorismate => tryptophan (M00023)
